Phosphatidylinositol signaling system - Pseudophryne corroboree (corroboree frog)
KEGG pathway pcob04070
Organism: Pseudophryne corroboree (corroboree frog) (Eukaryotes > Animals > Amphibians > Anura)
Derived from the reference map by orthology, which does not show that the pathway is active here.
Class: Environmental Information Processing > Signal transduction

[Reactions]
* 1D-myo-Inositol 3-phosphate => myo-Inositol. 1D-myo-Inositol 3-phosphate + H2O <=> myo-Inositol + Orthophosphate (R01187, EC 3.1.3.25). Catalysed by myo-inositol-1(or 4)-monophosphatase: IMPA2 (134928112), IMPA1 (134928354).
* myo-Inositol + CDP-diacylglycerol => 1-Phosphatidyl-D-myo-inositol. CDP-diacylglycerol + myo-Inositol <=> CMP + 1-Phosphatidyl-D-myo-inositol (R01802, EC 2.7.8.11). Catalysed by CDP-diacylglycerol--inositol 3-phosphatidyltransferase: CDIPT (134945777).
* 1-Phosphatidyl-D-myo-inositol => 1,2-Diacyl-sn-glycerol + Inositol 1-phosphate. 1-Phosphatidyl-D-myo-inositol + H2O <=> Inositol 1-phosphate + 1,2-Diacyl-sn-glycerol (R03332, EC 3.1.4.11). Catalysed by phosphatidylinositol phospholipase C, gamma-1: 134927147, PLCG1 (135055798); phosphatidylinositol phospholipase C, delta: PLCD4 (134944951); phosphatidylinositol phospholipase C, beta: PLCB4 (134910486), PLCB1 (134910489), PLCB3 (134969184), PLCB2 (134980622).
* Inositol 1-phosphate => myo-Inositol. Inositol 1-phosphate + H2O <=> myo-Inositol + Orthophosphate (R01185, EC 3.1.3.25). Catalysed by myo-inositol-1(or 4)-monophosphatase: IMPA2, IMPA1.
* 1,2-Diacyl-sn-glycerol => Phosphatidate. ATP + 1,2-Diacyl-sn-glycerol <=> ADP + Phosphatidate (R02240, EC 2.7.1.107). Catalysed by diacylglycerol kinase (ATP): DGKQ (134905234), DGKD (134909207), DGKB (134928548), DGKI (134933636), 134948713, DGKZ (134968798), DGKA (135012956), DGKH (135016484), DGKE (135056306).
* 1-Phosphatidyl-D-myo-inositol => 1-Phosphatidyl-1D-myo-inositol 4-phosphate. ATP + 1-Phosphatidyl-D-myo-inositol <=> ADP + 1-Phosphatidyl-1D-myo-inositol 4-phosphate (R03361, EC 2.7.1.67). Catalysed by phosphatidylinositol 4-kinase A: PI4KA (135070802).
* 1-Phosphatidyl-1D-myo-inositol 4-phosphate => 1-Phosphatidyl-D-myo-inositol 4,5-bisphosphate. ATP + 1-Phosphatidyl-1D-myo-inositol 4-phosphate <=> ADP + 1-Phosphatidyl-D-myo-inositol 4,5-bisphosphate (R03469, EC 2.7.1.68). Catalysed by 1-phosphatidylinositol-4-phosphate 5-kinase: PIP5K1B (134896472), PIP5K1C (134908031).
* 1-Phosphatidyl-D-myo-inositol 4,5-bisphosphate => D-myo-Inositol 1,4,5-trisphosphate + 1,2-Diacyl-sn-glycerol. 1-Phosphatidyl-D-myo-inositol 4,5-bisphosphate + H2O <=> D-myo-Inositol 1,4,5-trisphosphate + 1,2-Diacyl-sn-glycerol (R03435, EC 3.1.4.11). Catalysed by phosphatidylinositol phospholipase C, gamma-1: 134927147, PLCG1; phosphatidylinositol phospholipase C, delta: PLCD4; phosphatidylinositol phospholipase C, beta: PLCB4, PLCB1, PLCB3, PLCB2.
* myo-Inositol 4-phosphate => myo-Inositol. myo-Inositol 4-phosphate + H2O <=> myo-Inositol + Orthophosphate (R01186, EC 3.1.3.25). Catalysed by myo-inositol-1(or 4)-monophosphatase: IMPA2, IMPA1.
* D-myo-Inositol 1,4,5-trisphosphate => 1D-myo-Inositol 1,3,4,5-tetrakisphosphate. ATP + D-myo-Inositol 1,4,5-trisphosphate <=> ADP + 1D-myo-Inositol 1,3,4,5-tetrakisphosphate (R03433, EC 2.7.1.127). Catalysed by 1D-myo-inositol-triphosphate 3-kinase: ITPKB (134910657), 134980388.
* 1D-myo-Inositol 1,3,4-trisphosphate => 1D-myo-Inositol 1,3,4,6-tetrakisphosphate. ATP + 1D-myo-Inositol 1,3,4-trisphosphate <=> ADP + 1D-myo-Inositol 1,3,4,6-tetrakisphosphate (R03429, EC 2.7.1.159). Catalysed by inositol-1,3,4-trisphosphate 5/6-kinase / inositol-tetrakisphosphate 1-kinase: ITPK1 (134980659).
* 1D-myo-Inositol 1,3,4,5,6-pentakisphosphate => Phytic acid. Phytic acid + ADP <=> 1D-myo-Inositol 1,3,4,5,6-pentakisphosphate + ATP (R05202, EC 2.7.1.158). Catalysed by inositol-pentakisphosphate 2-kinase: IPPK (134958249).
* Phytic acid => 1-Diphosinositol pentakisphosphate. ATP + Phytic acid <=> ADP + 1-Diphosinositol pentakisphosphate (R05799, EC 2.7.4.24). Catalysed by inositol-hexakisphosphate/diphosphoinositol-pentakisphosphate 1-kinase: PPIP5K1 (134931967), PPIP5K2 (135061768).
* 1-Diphosinositol pentakisphosphate => 1D-myo-Inositol 1,5-bis(diphosphate) 2,3,4,6-tetrakisphosphate. ATP + 1-Diphosinositol pentakisphosphate <=> ADP + 1D-myo-Inositol 1,5-bis(diphosphate) 2,3,4,6-tetrakisphosphate (R10548, EC 2.7.4.21). Catalysed by inositol-hexakisphosphate 5-kinase: IP6K2 (134958489), IP6K1 (134958698).
* Phytic acid => 5-PP-InsP5. ATP + Phytic acid <=> ADP + 5-PP-InsP5 (R09087, EC 2.7.4.21). Catalysed by inositol-hexakisphosphate 5-kinase: IP6K2, IP6K1.
* 5-PP-InsP5 => 1D-myo-Inositol 1,5-bis(diphosphate) 2,3,4,6-tetrakisphosphate. ATP + 5-PP-InsP5 <=> ADP + 1D-myo-Inositol 1,5-bis(diphosphate) 2,3,4,6-tetrakisphosphate (R08964, EC 2.7.4.24). Catalysed by inositol-hexakisphosphate/diphosphoinositol-pentakisphosphate 1-kinase: PPIP5K1, PPIP5K2.
* 1D-myo-Inositol 1,3,4-trisphosphate => D-myo-Inositol 1,3-bisphosphate. 1D-myo-Inositol 1,3,4-trisphosphate + H2O <=> D-myo-Inositol 1,3-bisphosphate + Orthophosphate (R10950, EC 3.1.3.66). Catalysed by inositol polyphosphate-4-phosphatase: INPP4B (134918883), INPP4A (135022740).
* D-myo-Inositol 1,3-bisphosphate => Inositol 1-phosphate. D-myo-Inositol 1,3-bisphosphate + H2O <=> Inositol 1-phosphate + Orthophosphate (R03330, EC 3.1.3.64). Catalysed by myotubularin: MTM1 (134949044).
* 1-Phosphatidyl-D-myo-inositol 4,5-bisphosphate => 1-Phosphatidyl-1D-myo-inositol 4-phosphate. 1-Phosphatidyl-D-myo-inositol 4,5-bisphosphate + H2O <=> 1-Phosphatidyl-1D-myo-inositol 4-phosphate + Orthophosphate (R04404, EC 3.1.3.36). Catalysed by inositol polyphosphate 5-phosphatase INPP5B/F: OCRL (134949645); synaptojanin: SYNJ1 (135050200).
* 1-Phosphatidyl-1D-myo-inositol 4-phosphate => 1-Phosphatidyl-1D-myo-inositol 3,4-bisphosphate. ATP + 1-Phosphatidyl-1D-myo-inositol 4-phosphate <=> ADP + 1-Phosphatidyl-1D-myo-inositol 3,4-bisphosphate (R05795, EC 2.7.1.154). Catalysed by phosphoinositide-3-kinase regulatory subunit alpha/beta/delta: PIK3R2 (134909289), PIK3R1 (135057522).
* 1-Phosphatidyl-1D-myo-inositol 3,4-bisphosphate => 1-Phosphatidyl-1D-myo-inositol 3-phosphate. D-myo-Inositol 3,4-bisphosphate + H2O <=> 1D-myo-Inositol 3-phosphate + Orthophosphate (R04372, EC 3.1.3.66). Catalysed by inositol polyphosphate-4-phosphatase: INPP4B, INPP4A.
* 1-Phosphatidyl-1D-myo-inositol 3-phosphate => 1-Phosphatidyl-D-myo-inositol. 1-Phosphatidyl-1D-myo-inositol 3-phosphate + H2O <=> 1-Phosphatidyl-D-myo-inositol + Orthophosphate (R03363, EC 3.1.3.64, 3.1.3.67). Catalysed by myotubularin: MTM1; phosphatidylinositol-3,4,5-trisphosphate 3-phosphatase and dual-specificity protein phosphatase PTEN: PTEN (135056478).
* 1-Phosphatidyl-D-myo-inositol => 1-Phosphatidyl-1D-myo-inositol 3-phosphate. ATP + 1-Phosphatidyl-D-myo-inositol <=> ADP + 1-Phosphatidyl-1D-myo-inositol 3-phosphate (R03362, EC 2.7.1.137). Catalysed by phosphatidylinositol 3-kinase: PIK3C3 (135054835); phosphoinositide-3-kinase regulatory subunit alpha/beta/delta: PIK3R2, PIK3R1.
* 1-Phosphatidyl-1D-myo-inositol 3-phosphate => 1-Phosphatidyl-1D-myo-inositol 3,5-bisphosphate. ATP + 1-Phosphatidyl-1D-myo-inositol 3-phosphate <=> ADP + 1-Phosphatidyl-1D-myo-inositol 3,5-bisphosphate (R05802, EC 2.7.1.150). Catalysed by 1-phosphatidylinositol-3-phosphate 5-kinase: PIKFYVE (134944135).
* 1-Phosphatidyl-1D-myo-inositol 3,5-bisphosphate => 1-Phosphatidyl-1D-myo-inositol 5-phosphate. 1-Phosphatidyl-1D-myo-inositol 3,5-bisphosphate + H2O <=> 1-Phosphatidyl-1D-myo-inositol 5-phosphate + Orthophosphate (R10928, EC 3.1.3.95). Catalysed by myotubularin: MTM1; myotubularin-related protein 1/2: MTMR1 (134949042), MTMR2 (135000215); myotubularin-related protein 14: MTMR14 (134958409).
* 1-Phosphatidyl-1D-myo-inositol 5-phosphate => 1-Phosphatidyl-D-myo-inositol 4,5-bisphosphate. ATP + 1-Phosphatidyl-1D-myo-inositol 5-phosphate <=> ADP + 1-Phosphatidyl-D-myo-inositol 4,5-bisphosphate (R05803, EC 2.7.1.149). Catalysed by 1-phosphatidylinositol-5-phosphate 4-kinase: 134927318, PIP4K2C (135010256), PIP4K2B (135055522).
* 1-Phosphatidyl-D-myo-inositol 4,5-bisphosphate => Phosphatidylinositol-3,4,5-trisphosphate. ATP + 1-Phosphatidyl-D-myo-inositol 4,5-bisphosphate <=> ADP + Phosphatidylinositol-3,4,5-trisphosphate (R04545, EC 2.7.1.153). Catalysed by phosphatidylinositol-4,5-bisphosphate 3-kinase catalytic subunit alpha/beta/delta: PIK3CB (134909149), PIK3CA (134909432); phosphoinositide-3-kinase regulatory subunit alpha/beta/delta: PIK3R2, PIK3R1.
* Phosphatidylinositol-3,4,5-trisphosphate => 1-Phosphatidyl-D-myo-inositol 4,5-bisphosphate. Phosphatidylinositol-3,4,5-trisphosphate + H2O <=> 1-Phosphatidyl-D-myo-inositol 4,5-bisphosphate + Orthophosphate (R04513, EC 3.1.3.67). Catalysed by phosphatidylinositol-3,4,5-trisphosphate 3-phosphatase and dual-specificity protein phosphatase PTEN: PTEN.
* 1-Phosphatidyl-D-myo-inositol 4,5-bisphosphate => 1-Phosphatidyl-1D-myo-inositol 5-phosphate. 1-Phosphatidyl-D-myo-inositol 4,5-bisphosphate + H2O <=> 1-Phosphatidyl-1D-myo-inositol 5-phosphate + Orthophosphate (R08981, EC 3.1.3.78). Catalysed by phosphatidylinositol-4,5-bisphosphate 4-phosphatase: PIP4P1 (134890621).
* Phosphatidylinositol-3,4,5-trisphosphate => 1-Phosphatidyl-1D-myo-inositol 3,4-bisphosphate. Phosphatidylinositol-3,4,5-trisphosphate + H2O <=> 1-Phosphatidyl-1D-myo-inositol 3,4-bisphosphate + Orthophosphate (R09827, EC 3.1.3.36, 3.1.3.86). Catalysed by inositol polyphosphate 5-phosphatase INPP5B/F: OCRL; phosphatidylinositol-3,4,5-trisphosphate 5-phosphatase 2: INPPL1 (134993728); synaptojanin: SYNJ1.
* 1-Phosphatidyl-1D-myo-inositol 3,4-bisphosphate => 1-Phosphatidyl-1D-myo-inositol 4-phosphate. 1-Phosphatidyl-1D-myo-inositol 3,4-bisphosphate + H2O <=> 1-Phosphatidyl-1D-myo-inositol 4-phosphate + Orthophosphate (R06875, EC 3.1.3.64). Catalysed by myotubularin: MTM1.
* 1-Phosphatidyl-1D-myo-inositol 4-phosphate => 1,2-Diacyl-sn-glycerol + 1D-myo-Inositol 1,4-bisphosphate. 1-Phosphatidyl-1D-myo-inositol 4-phosphate + H2O <=> 1D-myo-Inositol 1,4-bisphosphate + 1,2-Diacyl-sn-glycerol (R10952, EC 3.1.4.11). Catalysed by phosphatidylinositol phospholipase C, gamma-1: 134927147, PLCG1; phosphatidylinositol phospholipase C, delta: PLCD4; phosphatidylinositol phospholipase C, beta: PLCB4, PLCB1, PLCB3, PLCB2.
* 1-Phosphatidyl-1D-myo-inositol 4-phosphate => 1-Phosphatidyl-D-myo-inositol. 1-Phosphatidyl-1D-myo-inositol 4-phosphate + H2O <=> 1-Phosphatidyl-D-myo-inositol + Orthophosphate (R11680, EC 3.1.3.-). Catalysed by phosphatidylinositol 4-phosphatase: SACM1L (134927761); phosphatidylinositol 4-phosphatase: INPP5F (135056920).
* 1-Phosphatidyl-D-myo-inositol => 1-Phosphatidyl-1D-myo-inositol 5-phosphate. ATP + 1-Phosphatidyl-D-myo-inositol <=> ADP + 1-Phosphatidyl-1D-myo-inositol 5-phosphate (R10951, EC 2.7.1.150). Catalysed by 1-phosphatidylinositol-3-phosphate 5-kinase: PIKFYVE.

[Other genes on the map]
* CALM2 (134910552): calmodulin [K02183]
* CALML4 (134935122): calmodulin [K02183]
* CALM1 (134981281): calmodulin [K02183]
* PRKCA (135056089): classical protein kinase C alpha type [K02677; EC 2.7.11.13]
* ITPR1 (134958590): inositol 1,4,5-triphosphate receptor type 1 [K04958]
* ITPR2 (134933708): inositol 1,4,5-triphosphate receptor type 2 [K04959]
* PRKCB (134945451): classical protein kinase C beta type [K19662; EC 2.7.11.13]
* PRKCG (134966201): classical protein kinase C gamma type [K19663; EC 2.7.11.13]
